Protein glycosylation in Thecamonas trahens ATCC 50062

Class: Protein modification. Proteins placed by automatic annotation (unreviewed entries).

Member: alpha-1,3-mannosyl-glycoprotein 2-beta-N-acetylglucosaminyltransferase (EC 2.4.1.101). Genes: AMSG_06369 (A0A0L0DD09), AMSG_12269 (A0A0L0DNB5)
  N(4)-(alpha-D-Man-(1->3)-[alpha-D-Man-(1->3)-[alpha-D-Man-(1->6)]-alpha-D-Man-(1->6)]-beta-D-Man-(1->4)-beta-D-GlcNAc-(1->4)-beta-D-GlcNAc)-L-asparaginyl-[protein] (N-glucan mannose isomer 5A1,2) + UDP-N-acetyl-alpha-D-glucosamine = N(4)-{beta-D-GlcNAc-(1->2)-alpha-D-Man-(1->3)-[alpha-D-Man-(1->3)-[alpha-D-Man-(1->6)]-alpha-D-Man-(1->6)]-beta-D-Man-(1->4)-beta-D-GlcNAc-(1->4)-beta-D-GlcNAc}-L-asparaginyl-[protein] + UDP + H(+) [RHEA:11456]
Member: UDP-N-acetylglucosamine--dolichyl-phosphate N-acetylglucosaminephosphotransferase (EC 2.7.8.15). Genes: AMSG_09132 (A0A0L0DLN9)
  a di-trans,poly-cis-dolichyl phosphate + UDP-N-acetyl-alpha-D-glucosamine = an N-acetyl-alpha-D-glucosaminyl-diphospho-di-trans,poly-cis-dolichol + UMP [RHEA:13289]
Member: alpha-1,6-mannosyl-glycoprotein 6-beta-N-acetylglucosaminyltransferase (EC 2.4.1.155). Genes: AMSG_08305 (A0A0L0DJP9)
  N(4)-{beta-D-GlcNAc-(1->2)-[beta-D-GlcNAc-(1->4)]-alpha-D-Man-(1->3)-[beta-D-GlcNAc-(1->2)-alpha-D-Man-(1->6)]-beta-D-Man-(1->4)-beta-D-GlcNAc-(1->4)-beta-D-GlcNAc}-L-asparaginyl-[protein] + UDP-N-acetyl-alpha-D-glucosamine = N(4)-{beta-D-GlcNAc-(1->2)-[beta-D-GlcNAc-(1->4)]-alpha-D-Man-(1->3)-[beta-D-GlcNAc-(1->2)-[beta-D-GlcNAc-(1->6)]-alpha-D-Man-(1->6)]-beta-D-Man-(1->4)-beta-D-GlcNAc-(1->4)-beta-D-GlcNAc}-L-asparaginyl-[protein] + UDP + H(+) [RHEA:16921]
Member: dolichyl-diphosphooligosaccharide--protein glycotransferase (EC 2.4.99.18). Genes: AMSG_03421 (A0A0L0D6R6), AMSG_01367 (A0A0L0DQH1)
  a di-trans,poly-cis-dolichyl diphosphooligosaccharide + L-asparaginyl-[protein] = N(4)-(oligosaccharide-(1->4)-N-acetyl-beta-D-glucosaminyl-(1->4)-N-acetyl-beta-D-glucosaminyl)-L-asparaginyl-[protein] + a di-trans,poly-cis-dolichyl diphosphate + H(+) [RHEA:22980]
Member: GDP-Man:Man1GlcNAc2-PP-dolichol alpha-1,3-mannosyltransferase (EC 2.4.1.132); GDP-Man:Man2GlcNAc2-PP-dolichol alpha-1,6-mannosyltransferase (EC 2.4.1.257). Genes: AMSG_04171 (A0A0L0D769)
  a beta-D-Man-(1->4)-beta-D-GlcNAc-(1->4)-alpha-D-GlcNAc-diphospho-di-trans,poly-cis-dolichol + GDP-alpha-D-mannose = an alpha-D-Man-(1->3)-beta-D-Man-(1->4)-beta-D-GlcNAc-(1->4)-alpha-D-GlcNAc-diphospho-di-trans,poly-cis-dolichol + GDP + H(+) [RHEA:29515]
  an alpha-D-Man-(1->3)-beta-D-Man-(1->4)-beta-D-GlcNAc-(1->4)-alpha-D-GlcNAc-diphospho-di-trans,poly-cis-dolichol + GDP-alpha-D-mannose = an alpha-D-Man-(1->3)-[alpha-D-Man-(1->6)]-beta-D-Man-(1->4)-beta-D-GlcNAc-(1->4)-alpha-D-GlcNAc-diphospho-di-trans,poly-cis-dolichol + GDP + H(+) [RHEA:29519]
Member: GDP-Man:Man3GlcNAc2-PP-dolichol alpha-1,2-mannosyltransferase (EC 2.4.1.131). Genes: AMSG_07037 (A0A0L0DFI1)
  an alpha-D-Man-(1->3)-[alpha-D-Man-(1->6)]-beta-D-Man-(1->4)-beta-D-GlcNAc-(1->4)-alpha-D-GlcNAc-diphospho-di-trans,poly-cis-dolichol + 2 GDP-alpha-D-mannose = an alpha-D-Man-(1->2)-alpha-D-Man-(1->2)-alpha-D-Man-(1->3)-[alpha-D-Man-(1->6)]-beta-D-Man-(1->4)-beta-D-GlcNAc-(1->4)-alpha-D-GlcNAc-diphospho-di-trans,poly-cis-dolichol + 2 GDP + 2 H(+) [RHEA:29523]
Member: dolichyl-P-Man:Man7GlcNAc2-PP-dolichol alpha-1,6-mannosyltransferase (EC 2.4.1.260). Genes: AMSG_08852 (A0A0L0DM57)
  an alpha-D-Man-(1->2)-alpha-D-Man-(1->2)-alpha-D-Man-(1->3)-[alpha-D-Man-(1->2)-alpha-D-Man-(1->3)-alpha-D-Man-(1->6)]-beta-D-Man-(1->4)-beta-D-GlcNAc-(1->4)-alpha-D-GlcNAc-diphospho-di-trans,poly-cis-dolichol + a di-trans,poly-cis-dolichyl beta-D-mannosyl phosphate = an alpha-D-Man-(1->2)-alpha-D-Man-(1->2)-alpha-D-Man-(1->3)-[alpha-D-Man-(1->2)-alpha-D-Man-(1->3)-[alpha-D-Man-(1->6)]-alpha-D-Man-(1->6)]-beta-D-Man-(1->4)-beta-D-GlcNAc-(1->4)-alpha-D-GlcNAc-diphospho-di-trans,poly-cis-dolichol + a di-trans,poly-cis-dolichyl phosphate + H(+) [RHEA:29535]
Other members. Genes: AMSG_03828 (A0A0L0D4Y5), AMSG_04248 (A0A0L0D6N7), AMSG_05453 (A0A0L0DAT1), AMSG_05919 (A0A0L0DBQ3), AMSG_05727 (A0A0L0DCA5), AMSG_00802 (A0A0L0DEK0), AMSG_06403 (A0A0L0DFY4), AMSG_08282 (A0A0L0DI35), AMSG_09424 (A0A0L0DLB0), AMSG_10396 (A0A0L0DQH2), AMSG_12353 (A0A0L0DT25), AMSG_10872 (A0A0L0DUR2), AMSG_10882 (A0A0L0DUR8)
